Nitrate reduction (assimilation) in Zhouia amylolytica AD3

Class: Nitrogen metabolism. Proteins placed by automatic annotation (unreviewed entries).

Member: nitrite reductase (cytochrome; ammonia-forming) (EC 1.7.2.2). Genes: nrfA (P278_30360, W2ULN2)
  6 Fe(III)-[cytochrome c] + NH4(+) + 2 H2O = 6 Fe(II)-[cytochrome c] + nitrite + 8 H(+) [RHEA:13089]
